L-isoleucine biosynthesis in Halteria grandinella

Class: Amino-acid biosynthesis. Proteins placed by automatic annotation (unreviewed entries).

Other members. Genes: FGO68_gene8619 (A0A8J8NA92)
